# Coenzyme metabolism > iron-sulfur cluster assembly machinery > plastidial SUF system > assembly phase > SUF-SE sulfur transfer complex > cysteine desulfurase activator component SUF-E2/3

Organism: Hordeum vulgare
Source: MapMan bin assignment (PLAZA 5.0)

Genes assigned to this bin (1):
- Horvu_MOREX_5H01G181500

Identifier: 7.11.1.1.2.3
Parent bin: Coenzyme metabolism > iron-sulfur cluster assembly machinery > plastidial SUF system > assembly phase > SUF-SE sulfur transfer complex
